Organism: Chlamydia trachomatis DUW-3CX, genome GCF_000008725.1 (Chlamydiota); 6 of 9 orthologous groups of one pathway present.

- SecA, Preprotein translocase subunit SecA (COG0653): CT_701 (NP_220220.1, 969 aa)
- SecE, Preprotein translocase subunit SecE (COG0690): CT_321 (NP_219826.1, 82 aa)
- SecY, Preprotein translocase subunit SecY (COG0201): CT_510 (NP_220025.1, 457 aa)
- Srp, Signal recognition particle GTPase Srp/Ffh (COG0541): CT_025 (NP_219527.1, 448 aa)
- FtsY, Signal recognition particle GTPase FtsY (COG0552): CT_820 (NP_220341.1, 284 aa)
- YidC, Membrane protein insertase Oxa1/YidC/SpoIIIJ (COG0706): CT_251 (NP_219756.1, 787 aa)
Not found in this genome: SecB (COG1952), SecG (COG1314), Oxa1 (COG1422)

Pathway or system: Sec pathway.
